A KEGG organism pathway
Organism: Sphingopyxis terrae subsp. terrae (Prokaryotes > Bacteria > Alphaproteobacteria > Sphingopyxis)
Genes are placed on KEGG's reference pathway by orthology. The organism may not use every step.

Reaction sequence 1:
Step 1: Oxaloacetate => Phosphoenolpyruvate. ATP + Oxaloacetate <=> ADP + Phosphoenolpyruvate + CO2 (R00341, EC 4.1.1.49). Catalysed by phosphoenolpyruvate carboxykinase (ATP): AOA14_02430.
Step 2: Phosphoenolpyruvate <=> 2-Phospho-D-glycerate. 2-Phospho-D-glycerate <=> Phosphoenolpyruvate + H2O (R00658, EC 4.2.1.11). Catalysed by enolase 1/2/3: AOA14_11060, eno (AOA14_13220).
Step 3: 2-Phospho-D-glycerate <=> 3-Phospho-D-glycerate (R01518, EC 5.4.2.11). Catalysed by 2,3-bisphosphoglycerate-dependent phosphoglycerate mutase: gpmA (AOA14_07960); 2,3-bisphosphoglycerate-dependent phosphoglycerate mutase: AOA14_03635.
Step 4: 3-Phospho-D-glycerate <=> 3-Phospho-D-glyceroyl phosphate. ATP + 3-Phospho-D-glycerate <=> ADP + 3-Phospho-D-glyceroyl phosphate (R01512, EC 2.7.2.3). Catalysed by phosphoglycerate kinase: pgk (AOA14_15225).
Step 5: 3-Phospho-D-glyceroyl phosphate <=> D-Glyceraldehyde 3-phosphate. D-Glyceraldehyde 3-phosphate + Orthophosphate + NAD+ <=> 3-Phospho-D-glyceroyl phosphate + NADH + H+ (R01061, EC 1.2.1.12). Catalysed by glyceraldehyde 3-phosphate dehydrogenase (phosphorylating): gapA (AOA14_15220).
Step 6: D-Glyceraldehyde 3-phosphate <=> Glycerone phosphate (R01015, EC 5.3.1.1). Catalysed by triosephosphate isomerase (TIM): AOA14_16920.
Step 7: Glycerone phosphate + D-Glyceraldehyde 3-phosphate <=> D-Fructose 1,6-bisphosphate. D-Fructose 1,6-bisphosphate <=> Glycerone phosphate + D-Glyceraldehyde 3-phosphate (R01068, EC 4.1.2.13). Catalysed by fructose-bisphosphate aldolase, class I: AOA14_15230.
Step 8: D-Fructose 1,6-bisphosphate => D-Fructose 6-phosphate. D-Fructose 1,6-bisphosphate + H2O <=> D-Fructose 6-phosphate + Orthophosphate (R00762, EC 3.1.3.11). Catalysed by fructose-1,6-bisphosphatase II / sedoheptulose-1,7-bisphosphatase: glpX (AOA14_08120).

Reaction sequence 2:
Step 1: Pyruvate + Thiamin diphosphate => 2-(alpha-Hydroxyethyl)thiamine diphosphate. Pyruvate + Thiamin diphosphate <=> 2-(alpha-Hydroxyethyl)thiamine diphosphate + CO2 (R00014, EC 1.2.4.1). Catalysed by pyruvate dehydrogenase E1 component subunit alpha: AOA14_13230; pyruvate dehydrogenase E1 component subunit beta: AOA14_13235.
Step 2: 2-(alpha-Hydroxyethyl)thiamine diphosphate + Enzyme N6-(lipoyl)lysine <=> [Dihydrolipoyllysine-residue acetyltransferase] S-acetyldihydrolipoyllysine + Thiamin diphosphate (R03270, EC 1.2.4.1). Catalysed by pyruvate dehydrogenase E1 component subunit alpha: AOA14_13230; pyruvate dehydrogenase E1 component subunit beta: AOA14_13235.
Step 3: [Dihydrolipoyllysine-residue acetyltransferase] S-acetyldihydrolipoyllysine <=> Acetyl-CoA + Enzyme N6-(dihydrolipoyl)lysine. Acetyl-CoA + Enzyme N6-(dihydrolipoyl)lysine <=> CoA + [Dihydrolipoyllysine-residue acetyltransferase] S-acetyldihydrolipoyllysine (R02569, EC 2.3.1.12). Catalysed by pyruvate dehydrogenase E2 component (dihydrolipoyllysine-residue acetyltransferase): AOA14_14760.
* Alternative to steps 1-3: Pyruvate => Acetyl-CoA. Pyruvate + CoA + NAD+ <=> Acetyl-CoA + CO2 + NADH + H+ (R00209, EC 1.2.1.104). Catalysed by pyruvate dehydrogenase E1 component subunit alpha: AOA14_13230; pyruvate dehydrogenase E1 component subunit beta: AOA14_13235; dihydrolipoyl dehydrogenase: AOA14_10250, AOA14_14765; pyruvate dehydrogenase E2 component (dihydrolipoyllysine-residue acetyltransferase): AOA14_14760. Alternatively: 2 Reduced ferredoxin + Acetyl-CoA + CO2 + 2 H+ <=> 2 Oxidized ferredoxin + Pyruvate + CoA (R01196, EC 1.2.7.11). Catalysed by 2-oxoglutarate/2-oxoacid ferredoxin oxidoreductase subunit alpha: AOA14_14870; 2-oxoglutarate/2-oxoacid ferredoxin oxidoreductase subunit beta: AOA14_14875.
Step 4: Enzyme N6-(dihydrolipoyl)lysine <=> Enzyme N6-(lipoyl)lysine. Enzyme N6-(dihydrolipoyl)lysine + NAD+ <=> Enzyme N6-(lipoyl)lysine + NADH + H+ (R07618, EC 1.8.1.4). Catalysed by dihydrolipoyl dehydrogenase: AOA14_10250, AOA14_14765.

Reaction sequence 3 (genes listed for only part of it):
Step 1: alpha-D-Glucose => alpha-D-Glucose 6-phosphate. ATP + alpha-D-Glucose <=> ADP + alpha-D-Glucose 6-phosphate (R01786, EC 2.7.1.2). Catalysed by glucokinase: AOA14_13825.
Step 2: alpha-D-Glucose 6-phosphate <=> D-Fructose 6-phosphate (R13199, EC 5.3.1.9). Catalysed by glucose-6-phosphate isomerase: AOA14_16590.
Step 3: D-Fructose 6-phosphate => D-Fructose 1,6-bisphosphate. Reaction R00756 or R05805. No gene is listed for this step.
Step 4: D-Fructose 1,6-bisphosphate <=> Glycerone phosphate + D-Glyceraldehyde 3-phosphate. Reaction R01068 (AOA14_15230), as in step 7 of reaction sequence 1.
Step 5: Glycerone phosphate <=> D-Glyceraldehyde 3-phosphate. Reaction R01015 (AOA14_16920), as in step 6 of reaction sequence 1.
Step 6: D-Glyceraldehyde 3-phosphate <=> 3-Phospho-D-glyceroyl phosphate. Reaction R01061 (gapA), as in step 5 of reaction sequence 1.
Step 7: 3-Phospho-D-glyceroyl phosphate <=> 3-Phospho-D-glycerate. Reaction R01512 (pgk), as in step 4 of reaction sequence 1.
Step 8: 3-Phospho-D-glycerate <=> 2-Phospho-D-glycerate. Reaction R01518 (gpmA, AOA14_03635), as in step 3 of reaction sequence 1.
Step 9: 2-Phospho-D-glycerate <=> Phosphoenolpyruvate. Reaction R00658 (AOA14_11060, eno), as in step 2 of reaction sequence 1.
Step 10: Phosphoenolpyruvate => Pyruvate. ATP + Pyruvate <=> ADP + Phosphoenolpyruvate (R00200, EC 2.7.1.40). Catalysed by pyruvate kinase: AOA14_13025.

Further reactions:
* beta-D-Glucose => beta-D-Glucose 6-phosphate. ATP + beta-D-Glucose <=> ADP + beta-D-Glucose 6-phosphate (R01600, EC 2.7.1.2). Catalysed by glucokinase: AOA14_13825.
* alpha-D-Glucose 6-phosphate <=> beta-D-Glucose 6-phosphate (R02739, EC 5.3.1.9). Catalysed by glucose-6-phosphate isomerase: AOA14_16590.
* alpha-D-Glucose 6-phosphate <=> beta-D-Fructose 6-phosphate (R02740, EC 5.3.1.9). Catalysed by glucose-6-phosphate isomerase: AOA14_16590.
* Pyruvate <=> Phosphoenolpyruvate. ATP + Pyruvate + Orthophosphate <=> AMP + Phosphoenolpyruvate + Diphosphate (R00206, EC 2.7.9.1). Catalysed by pyruvate, orthophosphate dikinase: AOA14_13805.
* Acetate => Acetyl-CoA. ATP + Acetate + CoA <=> AMP + Diphosphate + Acetyl-CoA (R00235, EC 6.2.1.1). Catalysed by acetyl-CoA synthetase: AOA14_00455, AOA14_11405.
* Acetaldehyde <=> Acetate. Acetaldehyde + NAD+ + H2O <=> Acetate + NADH + H+ (R00710, EC 1.2.1.3). Catalysed by aldehyde dehydrogenase (NAD+): AOA14_02625, AOA14_18355, AOA14_18660.
* Ethanol <=> Acetaldehyde. Ethanol + NAD+ <=> Acetaldehyde + NADH + H+ (R00754, EC 1.1.1.1). Catalysed by S-(hydroxymethyl)glutathione dehydrogenase / alcohol dehydrogenase: AOA14_04045, AOA14_09850; alcohol dehydrogenase, propanol-preferring: AOA14_07425.

Compounds on the reference map, across all species:
Pyruvate; Acetyl-CoA; D-Glucose; Acetate; Oxaloacetate; Thiamin diphosphate; Phosphoenolpyruvate; Acetaldehyde; D-Fructose 6-phosphate; D-Glucose 1-phosphate; Glycerone phosphate; D-Glyceraldehyde 3-phosphate; (S)-Lactate; 3-Phospho-D-glycerate; beta-D-Glucose; 3-Phospho-D-glyceroyl phosphate; alpha-D-Glucose; D-Fructose 1,6-bisphosphate; Ethanol; 2-Phospho-D-glycerate; alpha-D-Glucose 6-phosphate; 2,3-Bisphospho-D-glycerate; beta-D-Glucose 6-phosphate; Salicin; 2-(alpha-Hydroxyethyl)thiamine diphosphate; Arbutin; Arbutin 6-phosphate; Salicin 6-phosphate; Enzyme N6-(lipoyl)lysine; Enzyme N6-(dihydrolipoyl)lysine; [Dihydrolipoyllysine-residue acetyltransferase] S-acetyldihydrolipoyllysine

The pathway described above: Glycolysis / Gluconeogenesis - Sphingopyxis terrae subsp. terrae
KEGG pathway ster00010
Class: Metabolism > Carbohydrate metabolism

Glycolysis is the process of converting glucose into pyruvate and generating small amounts of ATP (energy) and NADH (reducing power). It is a central pathway that produces important precursor metabolites: six-carbon compounds of glucose-6P and fructose-6P and three-carbon compounds of glycerone-P, glyceraldehyde-3P, glycerate-3P, phosphoenolpyruvate, and pyruvate. Acetyl-CoA, another important precursor metabolite, is produced by oxidative decarboxylation of pyruvate. When the enzyme genes of this pathway are examined in completely sequenced genomes, the reaction steps of three-carbon compounds from glycerone-P to pyruvate form a conserved core module, which is found in almost all organisms and which sometimes contains operon structures in bacterial genomes. Gluconeogenesis is a synthesis pathway of glucose from noncarbohydrate precursors. It is essentially a reversal of glycolysis with minor variations of alternative paths.

Modules complete in this genome:
* Glycolysis, core module involving three-carbon compounds (M00002)
* Gluconeogenesis, oxaloacetate => fructose-6P (M00003)
* Pyruvate oxidation, pyruvate => acetyl-CoA (M00307)

Related pathways:
* Citrate cycle (TCA cycle); Pentose phosphate pathway; Starch and sucrose metabolism; Pyruvate metabolism; Propanoate metabolism; Carbon fixation by Calvin cycle
